RNA polymerase in Nostoc PCC 7120 FACHB-418

Genome GCF_000009705.1 (Cyanobacteriota); 7 of 16 orthologous groups present.

- RpoA, DNA-directed RNA polymerase, alpha subunit/40 kD subunit (COG0202): PCC7120DELTA_RS22680 (WP_010998330.1, 315 aa)
- RpoB, DNA-directed RNA polymerase, beta subunit/140 kD subunit (COG0085): PCC7120DELTA_RS09780 (WP_044521002.1, 1117 aa)
- RpoC, DNA-directed RNA polymerase, beta' subunit/160 kD subunit (COG0086): PCC7120DELTA_RS09790 (WP_044521003.1, 1355 aa), PCC7120DELTA_RS33305 (WP_010995764.1, 625 aa)
- RpoD, DNA-directed RNA polymerase, sigma subunit (sigma70/sigma32) (COG0568): PCC7120DELTA_RS00530 (WP_010993936.1, 323 aa), PCC7120DELTA_RS00565 (WP_010993943.1, 332 aa), PCC7120DELTA_RS10255 (WP_010995861.1, 416 aa), PCC7120DELTA_RS20715 (WP_010997941.1, 327 aa), PCC7120DELTA_RS20765 (WP_044523203.1, 318 aa), PCC7120DELTA_RS22960 (WP_010998387.1, 390 aa), PCC7120DELTA_RS29265 (WP_010999734.1, 316 aa)
- RpoE, DNA-directed RNA polymerase specialized sigma subunit, sigma24 family (COG1595): PCC7120DELTA_RS12815 (WP_010996351.1, 201 aa), PCC7120DELTA_RS18150 (WP_010997431.1, 218 aa)
- RpoZ, DNA-directed RNA polymerase, subunit K/omega (COG1758): PCC7120DELTA_RS24865 (WP_010998779.1, 78 aa)
- FliA, DNA-directed RNA polymerase specialized sigma subunit (COG1191): PCC7120DELTA_RS03350 (WP_010994454.1, 261 aa), PCC7120DELTA_RS19635 (WP_044521815.1, 391 aa), PCC7120DELTA_RS20960 (WP_010997994.1, 258 aa), PCC7120DELTA_RS29915 (WP_010999861.1, 404 aa)
Not found in this genome: RpoE (COG3343), RpoEps (COG5503), RpoF (COG1460), RpoN (COG1508), RPB5 (COG2012), RPB7 (COG1095), RPB9 (COG1594), RPB11 (COG1761), RPC10 (COG1996)
